L-threonine biosynthesis in Falsiruegeria mediterranea M17

Class: Amino-acid biosynthesis. Proteins placed by automatic annotation (unreviewed entries).

Sub-pathway: L-threonine from L-aspartate
Step 1 of 5: aspartate kinase (EC 2.7.2.4). Genes: lysC (TRM7615_03784, A0A2R8CCU4)
  L-aspartate + ATP = 4-phospho-L-aspartate + ADP [RHEA:23776]
Step 2 of 5: aspartate-semialdehyde dehydrogenase (EC 1.2.1.11). Genes: asd2 (TRM7615_00252, A0A2R8C367)
  L-aspartate 4-semialdehyde + phosphate + NADP(+) = 4-phospho-L-aspartate + NADPH + H(+) [RHEA:24284]
Step 5 of 5: threonine synthase (EC 4.2.3.1). Genes: thrC (TRM7615_03810, A0A2R8CD01)
  O-phospho-L-homoserine + H2O = L-threonine + phosphate [RHEA:10840]

Not placed at a step:
Other members. Genes: hom (TRM7615_04359, A0A2R8CEE9)
